Organism: Acer truncatum
Source: MapMan bin assignment (PLAZA 5.0)

Genes assigned to this bin (1):
- Atru.chr5.464

MapMan bin: Solute transport > channels > chloride anion channel (VCCN)
Identifier: 24.3.8
Parent bin: Solute transport > channels
